L-lysine biosynthesis via DAP pathway in Vibrio albus

Class: Amino-acid biosynthesis. Proteins placed by automatic annotation (unreviewed entries).

Sub-pathway: (S)-tetrahydrodipicolinate from L-aspartate
Step 1 of 4: aspartate kinase (EC 2.7.2.4). Genes: DI392_17240 (A0A2U3B5P2), DI392_17850 (A0A2U3B5P8)
  L-aspartate + ATP = 4-phospho-L-aspartate + ADP [RHEA:23776]
Step 1 of 4: aspartate kinase (EC 2.7.2.4); homoserine dehydrogenase (EC 1.1.1.3). Genes: metL (DI392_09640, A0A2U3BAC3)
  L-aspartate + ATP = 4-phospho-L-aspartate + ADP [RHEA:23776]
  L-homoserine + NAD(+) = L-aspartate 4-semialdehyde + NADH + H(+) [RHEA:15757]
  L-homoserine + NADP(+) = L-aspartate 4-semialdehyde + NADPH + H(+) [RHEA:15761]
Step 1 of 4: aspartate kinase (EC 2.7.2.4); homoserine dehydrogenase (EC 1.1.1.3). Genes: DI392_03460 (A0A2U3BEX3)
  L-aspartate + ATP = 4-phospho-L-aspartate + ADP [RHEA:23776]
  L-homoserine + NADP(+) = L-aspartate 4-semialdehyde + NADPH + H(+) [RHEA:15761]
  L-homoserine + NAD(+) = L-aspartate 4-semialdehyde + NADH + H(+) [RHEA:15757]
Step 2 of 4: aspartate-semialdehyde dehydrogenase (EC 1.2.1.11). Genes: asd (DI392_01980, A0A2U3BE58), asd (DI392_01775, A0A2U3BF24)
  L-aspartate 4-semialdehyde + phosphate + NADP(+) = 4-phospho-L-aspartate + NADPH + H(+) [RHEA:24284]
Step 3 of 4: 4-hydroxy-tetrahydrodipicolinate synthase (EC 4.3.3.7). Genes: dapA (DI392_04810, A0A2U3BCG1)
  L-aspartate 4-semialdehyde + pyruvate = (2S,4S)-4-hydroxy-2,3,4,5-tetrahydrodipicolinate + H2O + H(+) [RHEA:34171]
Step 4 of 4: 4-hydroxy-tetrahydrodipicolinate reductase (EC 1.17.1.8). Genes: dapB (DI392_17295, A0A2U3B5P4)
  (S)-2,3,4,5-tetrahydrodipicolinate + NADP(+) + H2O = (2S,4S)-4-hydroxy-2,3,4,5-tetrahydrodipicolinate + NADPH + H(+) [RHEA:35331]
  (S)-2,3,4,5-tetrahydrodipicolinate + NAD(+) + H2O = (2S,4S)-4-hydroxy-2,3,4,5-tetrahydrodipicolinate + NADH + H(+) [RHEA:35323]

Sub-pathway: LL-2,6-diaminopimelate from (S)-tetrahydrodipicolinate (succinylase route)
Step 1 of 3: 2,3,4,5-tetrahydropyridine-2,6-dicarboxylate N-succinyltransferase (EC 2.3.1.117). Genes: dapD (DI392_02785, A0A2U3BEL5)
  (S)-2,3,4,5-tetrahydrodipicolinate + succinyl-CoA + H2O = (S)-2-succinylamino-6-oxoheptanedioate + CoA [RHEA:17325]
Step 3 of 3: succinyl-diaminopimelate desuccinylase (EC 3.5.1.18). Genes: dapE (DI392_04790, A0A2U3BCA7)
  N-succinyl-(2S,6S)-2,6-diaminopimelate + H2O = (2S,6S)-2,6-diaminopimelate + succinate [RHEA:22608]

Sub-pathway: DL-2,6-diaminopimelate from LL-2,6-diaminopimelate
Step 1 of 1: diaminopimelate epimerase (EC 5.1.1.7). Genes: dapF (DI392_18595, A0A2U3B528)
  (2S,6S)-2,6-diaminopimelate = meso-2,6-diaminopimelate [RHEA:15393]

Sub-pathway: L-lysine from DL-2,6-diaminopimelate
Step 1 of 1: diaminopimelate decarboxylase (EC 4.1.1.20). Genes: lysA (DI392_18590, A0A2U3B511)
  meso-2,6-diaminopimelate + H(+) = L-lysine + CO2 [RHEA:15101]
